Pathway: Glutathione metabolism - Chlorobium limicola
KEGG pathway cli00480
Organism: Chlorobium limicola (Prokaryotes > Bacteria > Chlorobiota > Chlorobium)
Genes are placed on KEGG's reference pathway by orthology. The organism may not use every step.
Class: Metabolism > Metabolism of other amino acids

Reactions:
Cys-Gly => Glycine + L-Cysteine. Cys-Gly + H2O <=> L-Cysteine + Glycine (R00899, EC 3.4.11.1, 3.4.11.2, 3.4.13.-). Catalysed by leucyl aminopeptidase: Clim_1411; aminopeptidase N: Clim_1330; dipeptidase D: Clim_1142.
R-S-Cysteinylglycine => S-Substituted L-cysteine + Glycine. R-S-Cysteinylglycine + H2O <=> S-Substituted L-cysteine + Glycine (R04951, EC 3.4.11.1, 3.4.11.2, 3.4.13.-). Catalysed by leucyl aminopeptidase: Clim_1411; aminopeptidase N: Clim_1330; dipeptidase D: Clim_1142.
NADP+ => NADPH. Isocitrate + NADP+ <=> 2-Oxoglutarate + CO2 + NADPH + H+ (R00267, EC 1.1.1.42). Catalysed by isocitrate dehydrogenase: Clim_0553.
NADP+ => NADPH. 6-Phospho-D-gluconate + NADP+ <=> D-Ribulose 5-phosphate + CO2 + NADPH + H+ (R01528, EC 1.1.1.44). Catalysed by 6-phosphogluconate dehydrogenase: Clim_2077.
NADP+ => NADPH. beta-D-Glucose 6-phosphate + NADP+ <=> D-Glucono-1,5-lactone 6-phosphate + NADPH + H+ (R02736, EC 1.1.1.363, 1.1.1.49). Catalysed by glucose-6-phosphate 1-dehydrogenase: Clim_2076.
